Pathway: Pentose phosphate pathway - Paenibacillus graminis
KEGG pathway pgm00030
Organism: Paenibacillus graminis (Prokaryotes > Bacteria > Bacilli > Paenibacillus)
Derived from the reference map by orthology, which does not show that the pathway is active here.
Class: Metabolism > Carbohydrate metabolism

Pentose phosphate pathway (Pentose phosphate cycle) (module M00004, complete in this genome):
1) beta-D-Glucose 6-phosphate => D-Glucono-1,5-lactone 6-phosphate. beta-D-Glucose 6-phosphate + NADP+ <=> D-Glucono-1,5-lactone 6-phosphate + NADPH + H+ (R02736, EC 1.1.1.363, 1.1.1.49). Catalysed by glucose-6-phosphate 1-dehydrogenase: PGRAT_04510, PGRAT_27620. Alternatively: beta-D-Glucose 6-phosphate + NAD+ <=> D-Glucono-1,5-lactone 6-phosphate + NADH + H+ (R10907, EC 1.1.1.363). Catalysed by glucose-6-phosphate 1-dehydrogenase: PGRAT_04510, PGRAT_27620.
2) D-Glucono-1,5-lactone 6-phosphate => 6-Phospho-D-gluconate. D-Glucono-1,5-lactone 6-phosphate + H2O <=> 6-Phospho-D-gluconate (R02035, EC 3.1.1.31). Catalysed by 6-phosphogluconolactonase: PGRAT_02510, PGRAT_13750.
3) 6-Phospho-D-gluconate => D-Ribulose 5-phosphate. 6-Phospho-D-gluconate + NADP+ <=> D-Ribulose 5-phosphate + CO2 + NADPH + H+ (R01528, EC 1.1.1.44). Catalysed by 6-phosphogluconate dehydrogenase: PGRAT_00765, PGRAT_04520, PGRAT_13210, PGRAT_17975. Alternatively: 6-Phospho-D-gluconate + NAD+ <=> D-Ribulose 5-phosphate + CO2 + NADH + H+ (R10221, EC 1.1.1.343). Catalysed by 6-phosphogluconate dehydrogenase: PGRAT_00765, PGRAT_04520, PGRAT_13210, PGRAT_17975.
4) D-Ribulose 5-phosphate <=> D-Xylulose 5-phosphate (R01529, EC 5.1.3.1). Catalysed by ribulose-phosphate 3-epimerase: PGRAT_13545.
5) From the product of step 3: D-Ribulose 5-phosphate <=> D-Ribose 5-phosphate. D-Ribose 5-phosphate <=> D-Ribulose 5-phosphate (R01056, EC 5.3.1.6). Catalysed by ribose 5-phosphate isomerase A: PGRAT_13815.
6) D-Ribose 5-phosphate + D-Xylulose 5-phosphate <=> Sedoheptulose 7-phosphate + D-Glyceraldehyde 3-phosphate. Sedoheptulose 7-phosphate + D-Glyceraldehyde 3-phosphate <=> D-Ribose 5-phosphate + D-Xylulose 5-phosphate (R01641, EC 2.2.1.1). Catalysed by transketolase: PGRAT_06975.
7) Sedoheptulose 7-phosphate + D-Glyceraldehyde 3-phosphate <=> D-Erythrose 4-phosphate + D-Fructose 6-phosphate (R08575, EC 2.2.1.2). Catalysed by transaldolase: PGRAT_04515, PGRAT_13790.
8) D-Erythrose 4-phosphate + D-Xylulose 5-phosphate <=> D-Fructose 6-phosphate + D-Glyceraldehyde 3-phosphate. D-Fructose 6-phosphate + D-Glyceraldehyde 3-phosphate <=> D-Erythrose 4-phosphate + D-Xylulose 5-phosphate (R01067, EC 2.2.1.1). Catalysed by transketolase: PGRAT_06975.
9) D-Fructose 6-phosphate <=> alpha-D-Glucose 6-phosphate. alpha-D-Glucose 6-phosphate <=> D-Fructose 6-phosphate (R13199, EC 5.3.1.9). Catalysed by glucose-6-phosphate isomerase: PGRAT_07010.
10) alpha-D-Glucose 6-phosphate <=> beta-D-Glucose 6-phosphate (R02739, EC 5.3.1.9). Catalysed by glucose-6-phosphate isomerase: PGRAT_07010.

Formaldehyde assimilation, ribulose monophosphate pathway (module M00345, complete in this genome):
1) D-Ribulose 5-phosphate + Formaldehyde <=> D-arabino-Hex-3-ulose 6-phosphate (R05338, EC 4.1.2.43). Catalysed by 3-hexulose-6-phosphate synthase: PGRAT_31065.
2) D-arabino-Hex-3-ulose 6-phosphate <=> D-Fructose 6-phosphate (R05339, EC 5.3.1.27). Catalysed by 6-phospho-3-hexuloisomerase: PGRAT_31060.
3) D-Fructose 6-phosphate => D-Fructose 1,6-bisphosphate. ATP + D-Fructose 6-phosphate <=> ADP + D-Fructose 1,6-bisphosphate (R00756, EC 2.7.1.11). Catalysed by 6-phosphofructokinase 1: PGRAT_11920; 6-phosphofructokinase 2: PGRAT_09895.
4) D-Fructose 1,6-bisphosphate <=> D-Glyceraldehyde 3-phosphate. D-Fructose 1,6-bisphosphate <=> Glycerone phosphate + D-Glyceraldehyde 3-phosphate (R01068, EC 4.1.2.13). Catalysed by fructose-bisphosphate aldolase, class I: PGRAT_11030; fructose-bisphosphate aldolase, class II: PGRAT_00600, PGRAT_23520, PGRAT_23800.

Further reactions:
  2-Dehydro-3-deoxy-6-phospho-D-gluconate <=> D-Glyceraldehyde 3-phosphate + Pyruvate (R05605, EC 4.1.2.14). Catalysed by 2-dehydro-3-deoxyphosphogluconate aldolase / (4S)-4-hydroxy-2-oxoglutarate aldolase: PGRAT_25185.
  D-Ribose 5-phosphate <=> 5-Phospho-alpha-D-ribose 1-diphosphate. ATP + D-Ribose 5-phosphate <=> AMP + 5-Phospho-alpha-D-ribose 1-diphosphate (R01049, EC 2.7.6.1). Catalysed by ribose-phosphate pyrophosphokinase: PGRAT_00190, PGRAT_00815.
  2-Dehydro-3-deoxy-D-gluconate => 2-Dehydro-3-deoxy-6-phospho-D-gluconate. ATP + 2-Dehydro-3-deoxy-D-gluconate <=> ADP + 2-Dehydro-3-deoxy-6-phospho-D-gluconate (R01541, EC 2.7.1.45). Catalysed by 2-dehydro-3-deoxygluconokinase: PGRAT_25190, PGRAT_28500.
  D-Xylulose 5-phosphate => D-Glyceraldehyde 3-phosphate. D-Xylulose 5-phosphate + Orthophosphate <=> Acetyl phosphate + D-Glyceraldehyde 3-phosphate + H2O (R01621, EC 4.1.2.9). Catalysed by xylulose-5-phosphate/fructose-6-phosphate phosphoketolase: PGRAT_01230.
  D-Fructose 1,6-bisphosphate => D-Fructose 6-phosphate. D-Fructose 1,6-bisphosphate + H2O <=> D-Fructose 6-phosphate + Orthophosphate (R00762, EC 3.1.3.11). Catalysed by fructose-1,6-bisphosphatase II: glpX (PGRAT_06135).
  alpha-D-Glucose 6-phosphate <=> beta-D-Fructose 6-phosphate (R02740, EC 5.3.1.9). Catalysed by glucose-6-phosphate isomerase: PGRAT_07010.
  D-Gluconic acid => 6-Phospho-D-gluconate. ATP + D-Gluconic acid <=> ADP + 6-Phospho-D-gluconate (R01737, EC 2.7.1.12). Catalysed by gluconokinase: PGRAT_00750.
  D-Ribose <=> D-Ribose 5-phosphate. ATP + D-Ribose <=> ADP + D-Ribose 5-phosphate (R01051, EC 2.7.1.15). Catalysed by ribokinase: PGRAT_04865.
  alpha-D-Ribose 1-phosphate <=> D-Ribose 5-phosphate (R01057, EC 5.4.2.2, 5.4.2.7). Catalysed by phosphoglucomutase: PGRAT_30090; phosphopentomutase: PGRAT_21550.
  2-Deoxy-D-ribose 1-phosphate <=> 2-Deoxy-D-ribose 5-phosphate (R02749, EC 5.4.2.7). Catalysed by phosphopentomutase: PGRAT_21550.
  2-Deoxy-D-ribose 5-phosphate <=> D-Glyceraldehyde 3-phosphate. 2-Deoxy-D-ribose 5-phosphate <=> D-Glyceraldehyde 3-phosphate + Acetaldehyde (R01066, EC 4.1.2.4). Catalysed by deoxyribose-phosphate aldolase: PGRAT_28525.
  Deoxyribose <=> 2-Deoxy-D-ribose 5-phosphate. 2-Deoxy-D-ribose 5-phosphate + ADP <=> Deoxyribose + ATP (R02750, EC 2.7.1.15). Catalysed by ribokinase: PGRAT_04865.

Modules complete in this genome:
  Glucuronate degradation, glucuronate => pyruvate + glyceraldehyde-3P (M00061)
  Formaldehyde assimilation, ribulose monophosphate pathway (M00345)
  Pentose phosphate pathway (Pentose phosphate cycle) (M00004)
  PRPP biosynthesis, ribose-5P => PRPP (M00005)
  Pentose phosphate pathway, oxidative phase, glucose-6P => ribulose-5P (M00006)
  Pentose phosphate pathway, non-oxidative phase, fructose-6P => ribose-5P (M00007)
  Galacturonate degradation, bacteria, galacturonate => pyruvate + glyceraldehyde-3P (M00631)
  Pentose phosphate pathway, archaea, fructose-6P => ribose-5P (M00580)
